Gluconeogenesis in Lysobacter defluvii IMMIB APB-9 = DSM 18482

Class: Carbohydrate biosynthesis. Proteins placed by automatic annotation (unreviewed entries).

Member: phosphoenolpyruvate carboxykinase (GTP) (EC 4.1.1.32). Genes: pckG (N791_12070, A0A0A0M7W4)
  oxaloacetate + GTP = phosphoenolpyruvate + GDP + CO2 [RHEA:10388]
Member: pyruvate, water dikinase (EC 2.7.9.2). Genes: N791_09830 (A0A0A0MBM0)
  pyruvate + ATP + H2O = phosphoenolpyruvate + AMP + phosphate + 2 H(+) [RHEA:11364]
Member: triose-phosphate isomerase (EC 5.3.1.1). Genes: tpiA (N791_14730, A0A0A0MB42)
  D-glyceraldehyde 3-phosphate = dihydroxyacetone phosphate [RHEA:18585]
